A KEGG organism pathway
Organism: Pseudogemmobacter blasticus (Prokaryotes > Bacteria > Alphaproteobacteria > Pseudogemmobacter)
Projected from a reference pathway through KEGG orthologs, so not all of it need apply to this organism.

[Genes]
  B6K69_11060: arginase [K01476; EC 3.5.3.1]
  B6K69_03830: ornithine decarboxylase [K01581; EC 4.1.1.17]
  B6K69_09890: ubiquinol-cytochrome c reductase iron-sulfur subunit [K00411; EC 7.1.1.8]

Name of this pathway: Efferocytosis - Pseudogemmobacter blasticus
KEGG pathway rbl04148
Class: Cellular Processes > Transport and catabolism
